Pathway: Glycerolipid metabolism - Leptospira weilii
KEGG pathway lwl00561
Organism: Leptospira weilii (Prokaryotes > Bacteria > Spirochaetota > Leptospira)
Genes are placed on KEGG's reference pathway by orthology. The organism may not use every step.
Class: Metabolism > Lipid metabolism

Reactions
* 1-Acyl-sn-glycerol 3-phosphate => Phosphatidate. Phosphatidate + CoA <=> 1-Acyl-sn-glycerol 3-phosphate + Acyl-CoA (R02241, EC 2.3.1.51). Catalysed by 1-acyl-sn-glycerol-3-phosphate acyltransferase: FHG68_05835, FHG68_08930.
* Glycerol => sn-Glycerol 3-phosphate. ATP + Glycerol <=> ADP + sn-Glycerol 3-phosphate (R00847, EC 2.7.1.30). Catalysed by glycerol kinase: glpK (FHG68_09360), FHG68_15875.
* Acyl phosphate + sn-Glycerol 3-phosphate => 1-Acyl-sn-glycerol 3-phosphate. Acyl phosphate + sn-Glycerol 3-phosphate <=> 1-Acyl-sn-glycerol 3-phosphate + Orthophosphate (R12241, EC 2.3.1.275). Catalysed by acyl phosphate:glycerol-3-phosphate acyltransferase: FHG68_06345.
* Digalactosyl-diacylglycerol => 1,2-Diacyl-3-beta-D-galactosyl-sn-glycerol. Digalactosyl-diacylglycerol + H2O <=> 1,2-Diacyl-3-beta-D-galactosyl-sn-glycerol + D-Galactose (R04470, EC 3.2.1.22). Catalysed by alpha-galactosidase: FHG68_14565.
* D-Glyceraldehyde <=> D-Glycerate. D-Glyceraldehyde + NAD+ + H2O <=> D-Glycerate + NADH + H+ (R01752, EC 1.2.1.3). Catalysed by aldehyde dehydrogenase (NAD+): FHG68_16200.
* Acyl-[acyl-carrier protein] => Acyl phosphate. Acyl-[acyl-carrier protein] + Orthophosphate <=> Acyl phosphate + Acyl-carrier protein (R12240, EC 2.3.1.274). Catalysed by phosphate acyltransferase: plsX (FHG68_13410).
